Organism: Trochodendron aralioides
Source: MapMan bin assignment (PLAZA 5.0)

Genes assigned to this bin (1):
- TAR626G0908

MapMan bin: Phytohormone action > gibberellin > modification and degradation > SAM-dependent carboxyl methyltransferase (GAMT)
Identifier: 11.6.3.2
Parent bin: Phytohormone action > gibberellin > modification and degradation
